Lactobacillus_kitasatonis_MAG_01__testmultiplegenomes_RAST_fbamodel_SEED_model (TheMEMOLab/SalmonMicrobialGenomeAtlas_SMGA): Starch and sucrose metabolism
Organism: Lactobacillus kitasatonis
4 reactions and 3 genes.
The model file names no subsystems; reactions are grouped by the subsystem or pathway that their identifiers have in BiGG, VMH, KEGG or MetaCyc, so a group may be only a fragment of its pathway.

- ATP + Glucose-1-phosphate → PPi + ADPglucose in the cytosol_0. ATP alpha D glucose 1 phosphate adenylyltransferase (EC 2.7.7.27), encoded by Lactobacillus_kitasatonis_MAG_01__testmultiplegenomes.RAST.CDS.1939.
- H2O + Amylotriose ⇌ D-Glucose + Maltose in the cytosol_0. Maltodextrin glucosidase (maltotriose) (EC 2.4.1.8, 3.2.1.20), encoded by Lactobacillus_kitasatonis_MAG_01__testmultiplegenomes.RAST.CDS.1584.
- H2O + Maltose → 2 D-Glucose in the cytosol_0. maltose glucohydrolase (EC 3.2.1.20), encoded by Lactobacillus_kitasatonis_MAG_01__testmultiplegenomes.RAST.CDS.1584.
- H2O + maltose-6-phosphate → D-Glucose + D-glucose-6-phosphate in the cytosol_0. Maltose-6'-phosphate 6-phosphoglucohydrolase (EC 3.2.1.122), encoded by Lactobacillus_kitasatonis_MAG_01__testmultiplegenomes.RAST.CDS.1025.

Genes: Lactobacillus_kitasatonis_MAG_01__testmultiplegenomes.RAST.CDS.1584, Lactobacillus_kitasatonis_MAG_01__testmultiplegenomes.RAST.CDS.1939, Lactobacillus_kitasatonis_MAG_01__testmultiplegenomes.RAST.CDS.1025